Organism: Microbacter sp. GSS18, genome GCA_029319145.1 (Bacteroidota); 4 of 8 orthologous groups of one pathway present.

- UbiE, Ubiquinone/menaquinone biosynthesis C-methylase UbiE/MenG (COG2226): P0L94_02665 (WES64984.1, 249 aa), P0L94_13330 (WES63440.1, 223 aa), P0L94_14810 (WES63727.1, 213 aa), P0L94_17755 (WES64298.1, 243 aa)
- CypX, Cytochrome P450 (COG2124; EC 1.14.14.46): P0L94_00425 (WES64549.1, 445 aa), P0L94_05005 (WES65426.1, 446 aa), P0L94_13105 (WES63396.1, 390 aa), P0L94_13115 (WES63398.1, 405 aa), P0L94_13155 (WES63406.1, 399 aa)
  a C2-C8-saturated long-chain fatty acyl-[ACP] + 2 reduced [flavodoxin] + 3 O2 = 6-carboxyhexanoyl-[ACP] + a fatty aldehyde + 2 oxidized [flavodoxin] + 3 H2O + 3 H(+)
- BioA, Adenosylmethionine-8-amino-7-oxononanoate aminotransferase (COG0161; EC 2.6.1.62): P0L94_10865 (WES62954.1, 436 aa), P0L94_11010 (WES62982.1, 457 aa), P0L94_16655 (WES64087.1, 467 aa)
  (8S)-8-amino-7-oxononanoate + S-adenosyl-L-methionine = S-adenosyl-4-methylsulfanyl-2-oxobutanoate + (7R,8S)-7,8-diammoniononanoate
- BirA2, Biotin-protein ligase (COG0340; EC 6.3.4.15): P0L94_09085 (WES66217.1, 273 aa)
  biotin + L-lysyl-[protein] + ATP = N(6)-biotinyl-L-lysyl-[protein] + AMP + diphosphate + H(+)
Not found in this genome: BioW (COG1424), BioF (COG0156), BioD (COG0132), BioB (COG0502)

Pathway or system: Biotin biosynthesis.
